Organism: Drymodes brunneopygia. Proteins placed by automatic annotation (unreviewed entries).

Member: ribonucleoside-diphosphate reductase (EC 1.17.4.1). Genes: Rrm1_1 (DRYBRU_R12490, A0A7L3KE10)
  a 2'-deoxyribonucleoside 5'-diphosphate + [thioredoxin]-disulfide + H2O = a ribonucleoside 5'-diphosphate + [thioredoxin]-dithiol [RHEA:23252]

Pathway: DNA replication (genetic information processing) in Drymodes brunneopygia.
